Organism: Odocoileus virginianus. Proteins placed by automatic annotation (unreviewed entries).

Member: deoxyhypusine monooxygenase (EC 1.14.99.29). Genes: DOHH (A0A6J0XNB4)
  [eIF5A protein]-deoxyhypusine + AH2 + O2 = [eIF5A protein]-hypusine + A + H2O [RHEA:14101]

Pathway: eIF5A hypusination (protein modification) in Odocoileus virginianus.
